Glycerophospholipid metabolism in Proteiniphilum saccharofermentans
Subsystem of EMBL GEMs Proteiniphilum saccharofermentans, a genome-scale metabolic model of Proteiniphilum saccharofermentans. It holds 107 reactions and 13 genes.
The model file names no subsystems; reactions are grouped by the subsystem or pathway that their identifiers have in BiGG, VMH, KEGG or MetaCyc, so a group may be only a fragment of its pathway.

1. 2-acyl-glycerophospho-ethanolamine acyltransferase (n-C16:0) (2AGPEAT160), EC 2.3.1.40
   2-Acyl-sn-glycero-3-phosphoethanolamine (n-C16:0) + ATP + Hexadecanoate (n-C16:0) -> AMP + Phosphatidylethanolamine (dihexadecanoyl, n-C16:0) + Diphosphate  (cytosol)
   Genes: WP_076932127.1

2. 2-acyl-glycerophospho-glycerol acyltransferase (n-C16:0) (2AGPGAT160)
   2-Acyl-sn-glycero-3-phosphoglycerol (n-C16:0) + ATP + Hexadecanoate (n-C16:0) -> AMP + Phosphatidylglycerol (dihexadecanoyl, n-C16:0) + Diphosphate  (cytosol)
   Genes: WP_076932127.1

3. Diacylglycerol kinase (n-C12:0) (DAGK120)
   1,2-Diacyl-sn-glycerol (didodecanoyl, n-C12:0) + ATP -> ADP + H+ + 1,2-didodecanoyl-sn-glycerol 3-phosphate  (cytosol)
   Genes: WP_076929853.1

4. CDP-diacylglycerol synthetase (n-C12:0) (DASYN120), EC 2.7.7.41
   CTP + H+ + 1,2-didodecanoyl-sn-glycerol 3-phosphate -> CDP-1,2-didodecanoylglycerol + Diphosphate  (cytosol)
   Genes: WP_076928530.1 or WP_076930789.1 or WP_076930843.1

5. Phosphatidylglycerol synthase (n-C12:0) (PGSA120), EC 2.7.8.5
   CDP-1,2-didodecanoylglycerol + Glycerol 3-phosphate -> CMP + H+ + Phosphatidylglycerophosphate (didodecanoyl, n-C12:0)  (cytosol)
   Genes: WP_076930846.1

6. Phosphatidylserine syntase (n-C12:0) (PSSA120), EC 2.7.8.8
   CDP-1,2-didodecanoylglycerol + L-Serine -> CMP + H+ + Phosphatidylserine (didodecanoyl, n-C12:0)  (cytosol)
   Genes: WP_076928712.1

7. Phosphatidylserine decarboxylase (n-C12:0) (PSD120), EC 4.1.1.65
   H+ + Phosphatidylserine (didodecanoyl, n-C12:0) -> CO2 + Phosphatidylethanolamine (didodecanoyl, n-C12:0)  (cytosol)
   Genes: WP_076928713.1

8. Diacylglycerol kinase (n-C14:0) (DAGK140)
   1,2-Diacyl-sn-glycerol (ditetradecanoyl, n-C14:0) + ATP -> ADP + H+ + 1,2-ditetradecanoyl-sn-glycerol 3-phosphate  (cytosol)
   Genes: WP_076929853.1

9. CDP-diacylglycerol synthetase (n-C14:0) (DASYN140), EC 2.7.7.41
   CTP + H+ + 1,2-ditetradecanoyl-sn-glycerol 3-phosphate -> CDP-1,2-ditetradecanoylglycerol + Diphosphate  (cytosol)
   Genes: WP_076928530.1 or WP_076930789.1 or WP_076930843.1

10. Phosphatidylglycerol synthase (n-C14:0) (PGSA140)
   CDP-1,2-ditetradecanoylglycerol + Glycerol 3-phosphate -> CMP + H+ + Phosphatidylglycerophosphate (ditetradecanoyl, n-C14:0)  (cytosol)
   Genes: WP_076930846.1

11. Phosphatidylserine syntase (n-C14:0) (PSSA140)
   CDP-1,2-ditetradecanoylglycerol + L-Serine -> CMP + H+ + Phosphatidylserine (ditetradecanoyl, n-C14:0)  (cytosol)
   Genes: WP_076928712.1

12. Phosphatidylserine decarboxylase (n-C14:0) (PSD140)
   H+ + Phosphatidylserine (ditetradecanoyl, n-C14:0) -> CO2 + Phosphatidylethanolamine (ditetradecanoyl, n-C14:0)  (cytosol)
   Genes: WP_076928713.1

13. Diacylglycerol kinase (n-C16:0) (DAGK160), EC 2.7.1.107
   1,2-Diacyl-sn-glycerol (dihexadecanoyl, n-C16:0) + ATP -> ADP + H+ + 1,2-dihexadecanoyl-sn-glycerol 3-phosphate  (cytosol)
   Genes: WP_076929853.1

14. CDP-diacylglycerol synthetase (n-C16:0) (DASYN160), EC 2.7.7.41
   CTP + H+ + 1,2-dihexadecanoyl-sn-glycerol 3-phosphate -> CDP-1,2-dihexadecanoylglycerol + Diphosphate  (cytosol)
   Genes: WP_076928530.1 or WP_076930789.1 or WP_076930843.1

15. Phosphatidylglycerol synthase (n-C16:0) (PGSA160), EC 2.7.8.5
   CDP-1,2-dihexadecanoylglycerol + Glycerol 3-phosphate -> CMP + H+ + Phosphatidylglycerophosphate (dihexadecanoyl, n-C16:0)  (cytosol)
   Genes: WP_076930846.1

16. Phosphatidylserine syntase (n-C16:0) (PSSA160), EC 2.7.8.8
   CDP-1,2-dihexadecanoylglycerol + L-Serine -> CMP + H+ + Phosphatidylserine (dihexadecanoyl, n-C16:0)  (cytosol)
   Genes: WP_076928712.1

17. Phosphatidylserine decarboxylase (n-C16:0) (PSD160), EC 4.1.1.65
   H+ + Phosphatidylserine (dihexadecanoyl, n-C16:0) -> CO2 + Phosphatidylethanolamine (dihexadecanoyl, n-C16:0)  (cytosol)
   Genes: WP_076928713.1

18. Diacylglycerol kinase (n-C16:1) (DAGK161)
   1,2-Diacyl-sn-glycerol (dihexadec-9-enoyl, n-C16:1) + ATP -> ADP + H+ + 1,2-dihexadec-9-enoyl-sn-glycerol 3-phosphate  (cytosol)
   Genes: WP_076929853.1

19. CDP-diacylglycerol synthetase (n-C16:1) (DASYN161), EC 2.7.7.41
   CTP + H+ + 1,2-dihexadec-9-enoyl-sn-glycerol 3-phosphate -> CDP-1,2-dihexadec-9-enoylglycerol + Diphosphate  (cytosol)
   Genes: WP_076928530.1 or WP_076930789.1 or WP_076930843.1

20. Phosphatidylglycerol synthase (n-C16:1) (PGSA161), EC 2.7.8.5
   CDP-1,2-dihexadec-9-enoylglycerol + Glycerol 3-phosphate -> CMP + H+ + Phosphatidylglycerophosphate (dihexadec-9-enoyl, n-C16:1)  (cytosol)
   Genes: WP_076930846.1

21. Phosphatidylserine syntase (n-C16:1) (PSSA161), EC 2.7.8.8
   CDP-1,2-dihexadec-9-enoylglycerol + L-Serine -> CMP + H+ + Phosphatidylserine (dihexadec-9-enoyl, n-C16:1)  (cytosol)
   Genes: WP_076928712.1

22. Phosphatidylserine decarboxylase (n-C16:1) (PSD161), EC 4.1.1.65
   H+ + Phosphatidylserine (dihexadec-9-enoyl, n-C16:1) -> CO2 + Phosphatidylethanolamine (dihexadec-9enoyl, n-C16:1)  (cytosol)
   Genes: WP_076928713.1

23. Diacylglycerol kinase (n-C18:0) (DAGK180)
   1,2-Diacyl-sn-glycerol (dioctadecanoyl, n-C18:0) + ATP -> ADP + H+ + 1,2-dioctadecanoyl-sn-glycerol 3-phosphate  (cytosol)
   Genes: WP_076929853.1

24. CDP-diacylglycerol synthetase (n-C18:0) (DASYN180), EC 2.7.7.41
   CTP + H+ + 1,2-dioctadecanoyl-sn-glycerol 3-phosphate -> CDP-1,2-dioctadecanoylglycerol + Diphosphate  (cytosol)
   Genes: WP_076928530.1 or WP_076930789.1 or WP_076930843.1

25. Phosphatidylglycerol synthase (n-C18:0) (PGSA180), EC 2.7.8.5
   CDP-1,2-dioctadecanoylglycerol + Glycerol 3-phosphate -> CMP + H+ + Phosphatidylglycerophosphate (dioctadecanoyl, n-C18:0)  (cytosol)
   Genes: WP_076930846.1

26. Phosphatidylserine syntase (n-C18:0) (PSSA180), EC 2.7.8.8
   CDP-1,2-dioctadecanoylglycerol + L-Serine -> CMP + H+ + Phosphatidylserine (dioctadecanoyl, n-C18:0)  (cytosol)
   Genes: WP_076928712.1

27. Phosphatidylserine decarboxylase (n-C18:0) (PSD180), EC 4.1.1.65
   H+ + Phosphatidylserine (dioctadecanoyl, n-C18:0) -> CO2 + Phosphatidylethanolamine (dioctadecanoyl, n-C18:0)  (cytosol)
   Genes: WP_076928713.1

28. Diacylglycerol kinase (n-C18:1) (DAGK181)
   1,2-Diacyl-sn-glycerol (dioctadec-11-enoyl, n-C18:1) + ATP -> ADP + H+ + 1,2-dioctadec-11-enoyl-sn-glycerol 3-phosphate  (cytosol)
   Genes: WP_076929853.1

29. CDP-diacylglycerol synthetase (n-C18:1) (DASYN181), EC 2.7.7.41
   CTP + H+ + 1,2-dioctadec-11-enoyl-sn-glycerol 3-phosphate -> CDP-1,2-dioctadec-11-enoylglycerol + Diphosphate  (cytosol)
   Genes: WP_076928530.1 or WP_076930789.1 or WP_076930843.1

30. Phosphatidylglycerol synthase (n-C18:1) (PGSA181), EC 2.7.8.5
   CDP-1,2-dioctadec-11-enoylglycerol + Glycerol 3-phosphate -> CMP + H+ + Phosphatidylglycerophosphate (dioctadec-11-enoyl, n-C18:1)  (cytosol)
   Genes: WP_076930846.1

31. Phosphatidylglycerol phosphate phosphatase (n-C18:1) (PGPP181), EC 3.1.3.27
   H2O + Phosphatidylglycerophosphate (dioctadec-11-enoyl, n-C18:1) -> Phosphatidylglycerol (dioctadec-11-enoyl, n-C18:1) + Phosphate  (cytosol)

32. Phosphatidylserine syntase (n-C18:1) (PSSA181), EC 2.7.8.8
   CDP-1,2-dioctadec-11-enoylglycerol + L-Serine -> CMP + H+ + Phosphatidylserine (dioctadec-11-enoyl, n-C18:1)  (cytosol)
   Genes: WP_076928712.1

33. Phosphatidylserine decarboxylase (n-C18:1) (PSD181), EC 4.1.1.65
   H+ + Phosphatidylserine (dioctadec-11-enoyl, n-C18:1) -> CO2 + Phosphatidylethanolamine (dioctadec-11-enoyl, n-C18:1)  (cytosol)
   Genes: WP_076928713.1

34. Lysophospholipase L2 (2-acylglycerophosphoethanolamine, n-C12:0) (LPLIPAL2E120)
   2-Acyl-sn-glycero-3-phosphoethanolamine (n-C12:0) + H2O -> Dodecanoate (n-C12:0) + Sn-Glycero-3-phosphoethanolamine + H+  (cytosol)

35. 2-acyl-glycerophospho-ethanolamine acyltransferase (n-C12:0) (2AGPEAT120)
   2-Acyl-sn-glycero-3-phosphoethanolamine (n-C12:0) + ATP + Dodecanoate (n-C12:0) -> AMP + Phosphatidylethanolamine (didodecanoyl, n-C12:0) + Diphosphate  (cytosol)
   Genes: WP_076932127.1

36. 2-acyl-glycerophospho-glycerol acyltransferase (n-C12:0) (2AGPGAT120)
   2-Acyl-sn-glycero-3-phosphoglycerol (n-C12:0) + ATP + Dodecanoate (n-C12:0) -> AMP + Phosphatidylglycerol (didodecanoyl, n-C12:0) + Diphosphate  (cytosol)
   Genes: WP_076932127.1

37. Glycerophosphodiester phosphodiesterase (Glycerophosphoethanolamine) (GPDDA2), EC 3.1.4.46
   Sn-Glycero-3-phosphoethanolamine + H2O -> Ethanolamine + Glycerol 3-phosphate + H+  (cytosol)
   Genes: WP_076929886.1 or WP_076930449.1

38. Glycerol-3-phosphate acyltransferase (C12:0) (G3PAT120), EC 2.3.1.15
   Dodecanoyl-ACP (n-C12:0ACP) + Glycerol 3-phosphate -> 1-dodecanoyl-sn-glycerol 3-phosphate + Acyl carrier protein  (cytosol)

39. 1-tetradecanoyl-sn-glycerol 3-phosphate O-acyltransferase (n-C12:0) (AGPAT120), EC 2.3.1.51
   1-dodecanoyl-sn-glycerol 3-phosphate + Dodecanoyl-ACP (n-C12:0ACP) -> Acyl carrier protein + 1,2-didodecanoyl-sn-glycerol 3-phosphate  (cytosol)
   Genes: WP_076930799.1

40. Glycerol-3-phosphate acyltransferase (C14:0) (G3PAT140), EC 2.3.1.15
   Glycerol 3-phosphate + Myristoyl-ACP (n-C14:0ACP) -> 1-tetradecanoyl-sn-glycerol 3-phosphate + Acyl carrier protein  (cytosol)

41. 1-tetradecanoyl-sn-glycerol 3-phosphate O-acyltransferase (n-C14:0) (AGPAT140), EC 2.3.1.51
   1-tetradecanoyl-sn-glycerol 3-phosphate + Myristoyl-ACP (n-C14:0ACP) -> Acyl carrier protein + 1,2-ditetradecanoyl-sn-glycerol 3-phosphate  (cytosol)
   Genes: WP_076930799.1

42. Glycerol-3-phosphate acyltransferase (C14:1) (G3PAT141), EC 2.3.1.15
   Glycerol 3-phosphate + Cis-tetradec-7-enoyl-[acyl-carrier protein] (n-C14:1) -> 1-tetradec-7-enoyl-sn-glycerol 3-phosphate + Acyl carrier protein  (cytosol)

43. 1-tetradec-7-enoyl-sn-glycerol 3-phosphate O-acyltransferase (n-C14:1) (AGPAT141), EC 2.3.1.51
   1-tetradec-7-enoyl-sn-glycerol 3-phosphate + Cis-tetradec-7-enoyl-[acyl-carrier protein] (n-C14:1) -> Acyl carrier protein + 1,2-ditetradec-7-enoyl-sn-glycerol 3-phosphate  (cytosol)
   Genes: WP_076930799.1

44. CDP-diacylglycerol synthetase (n-C14:1) (DASYN141), EC 2.7.7.41
   CTP + H+ + 1,2-ditetradec-7-enoyl-sn-glycerol 3-phosphate -> CDP-1,2-ditetradec-7-enoylglycerol + Diphosphate  (cytosol)
   Genes: WP_076930789.1 or WP_076930843.1

45. Phosphatidylglycerol synthase (n-C14:1) (PGSA141)
   CDP-1,2-ditetradec-7-enoylglycerol + Glycerol 3-phosphate -> CMP + H+ + Phosphatidylglycerophosphate (ditetradec-7-enoyl, n-C14:1)  (cytosol)
   Genes: WP_076930846.1

46. Phosphatidylserine syntase (n-C14:1) (PSSA141)
   CDP-1,2-ditetradec-7-enoylglycerol + L-Serine -> CMP + H+ + Phosphatidylserine (ditetradec-7-enoyl, n-C14:1)  (cytosol)
   Genes: WP_076928712.1

47. Phosphatidylserine decarboxylase (n-C14:1) (PSD141)
   H+ + Phosphatidylserine (ditetradec-7-enoyl, n-C14:1) -> CO2 + Phosphatidylethanolamine (ditetradec-7-enoyl, n-C14:1)  (cytosol)
   Genes: WP_076928713.1

48. Glycerol-3-phosphate acyltransferase (C16:0) (G3PAT160), EC 2.3.1.15
   Glycerol 3-phosphate + Palmitoyl-ACP (n-C16:0ACP) -> 1-hexadecanoyl-sn-glycerol 3-phosphate + Acyl carrier protein  (cytosol)

49. 1-hexadecanoyl-sn-glycerol 3-phosphate O-acyltransferase (n-C16:0) (AGPAT160), EC 2.3.1.51
   1-hexadecanoyl-sn-glycerol 3-phosphate + Palmitoyl-ACP (n-C16:0ACP) -> Acyl carrier protein + 1,2-dihexadecanoyl-sn-glycerol 3-phosphate  (cytosol)
   Genes: WP_076930799.1

50. Glycerol-3-phosphate acyltransferase (C16:1) (G3PAT161), EC 2.3.1.15
   Glycerol 3-phosphate + Cis-hexadec-9-enoyl-[acyl-carrier protein] (n-C16:1) -> 1-hexadec-9-enoyl-sn-glycerol 3-phosphate + Acyl carrier protein  (cytosol)

51. 1-hexadec-7-enoyl-sn-glycerol 3-phosphate O-acyltransferase (n-C16:1) (AGPAT161), EC 2.3.1.51
   1-hexadec-9-enoyl-sn-glycerol 3-phosphate + Cis-hexadec-9-enoyl-[acyl-carrier protein] (n-C16:1) -> Acyl carrier protein + 1,2-dihexadec-9-enoyl-sn-glycerol 3-phosphate  (cytosol)
   Genes: WP_076930799.1

52. Glycerol-3-phosphate acyltransferase (C18:0) (G3PAT180), EC 2.3.1.15
   Glycerol 3-phosphate + Octadecanoyl-ACP (n-C18:0ACP) -> 1-octadecanoyl-sn-glycerol 3-phosphate + Acyl carrier protein  (cytosol)

53. 1-octadecanoyl-sn-glycerol 3-phosphate O-acyltransferase (n-C18:0) (AGPAT180), EC 2.3.1.51
   1-octadecanoyl-sn-glycerol 3-phosphate + Octadecanoyl-ACP (n-C18:0ACP) -> Acyl carrier protein + 1,2-dioctadecanoyl-sn-glycerol 3-phosphate  (cytosol)
   Genes: WP_076930799.1

54. Glycerol-3-phosphate acyltransferase (C18:1) (G3PAT181), EC 2.3.1.15
   Glycerol 3-phosphate + Cis-octadec-11-enoyl-[acyl-carrier protein] (n-C18:1) -> 1-octadec-11-enoyl-sn-glycerol 3-phosphate + Acyl carrier protein  (cytosol)

55. 1-octadec-7-enoyl-sn-glycerol 3-phosphate O-acyltransferase (n-C18:1) (AGPAT181), EC 2.3.1.51
   1-octadec-11-enoyl-sn-glycerol 3-phosphate + Cis-octadec-11-enoyl-[acyl-carrier protein] (n-C18:1) -> Acyl carrier protein + 1,2-dioctadec-11-enoyl-sn-glycerol 3-phosphate  (cytosol)
   Genes: WP_076930799.1

56. Glycerol-3-phosphate dehydrogenase (NAD) (G3PD1), EC 1.1.1.94
   Glycerol 3-phosphate + NAD+ <-> Dihydroxyacetone phosphate + H+ + NADH  (cytosol)
   Genes: WP_076929746.1 or WP_076931583.1

57. Lysophospholipase L2 (2-acylglycerophosphoethanolamine, n-C14:0) (LPLIPAL2E140)
   2-Acyl-sn-glycero-3-phosphoethanolamine (n-C14:0) + H2O -> Sn-Glycero-3-phosphoethanolamine + H+ + Tetradecanoate (n-C14:0)  (cytosol)

58. 2-acyl-glycerophospho-ethanolamine acyltransferase (n-C14:0) (2AGPEAT140)
   2-Acyl-sn-glycero-3-phosphoethanolamine (n-C14:0) + ATP + Tetradecanoate (n-C14:0) -> AMP + Phosphatidylethanolamine (ditetradecanoyl, n-C14:0) + Diphosphate  (cytosol)
   Genes: WP_076932127.1

59. 2-acyl-glycerophospho-glycerol acyltransferase (n-C14:0) (2AGPGAT140)
   2-Acyl-sn-glycero-3-phosphoglycerol (n-C14:0) + ATP + Tetradecanoate (n-C14:0) -> AMP + Phosphatidylglycerol (ditetradecanoyl, n-C14:0) + Diphosphate  (cytosol)
   Genes: WP_076932127.1

60. Lysophospholipase L2 (2-acylglycerophosphoethanolamine, n-C14:1) (LPLIPAL2E141)
   2-Acyl-sn-glycero-3-phosphoethanolamine (n-C14:1) + H2O -> Sn-Glycero-3-phosphoethanolamine + H+ + Tetradecenoate (n-C14:1)  (cytosol)

61. 2-acyl-glycerophospho-ethanolamine acyltransferase (n-C14:1) (2AGPEAT141)
   2-Acyl-sn-glycero-3-phosphoethanolamine (n-C14:1) + ATP + Tetradecenoate (n-C14:1) -> AMP + Phosphatidylethanolamine (ditetradec-7-enoyl, n-C14:1) + Diphosphate  (cytosol)
   Genes: WP_076932127.1

62. 2-acyl-glycerophospho-glycerol acyltransferase (n-C14:1) (2AGPGAT141)
   2-Acyl-sn-glycero-3-phosphoglycerol (n-C14:1) + ATP + Tetradecenoate (n-C14:1) -> AMP + Phosphatidylglycerol (ditetradec-7-enoyl, n-C14:1) + Diphosphate  (cytosol)
   Genes: WP_076932127.1

63. Lysophospholipase L2 (2-acylglycerophosphoethanolamine, n-C18:1) (LPLIPAL2E181)
   2-Acyl-sn-glycero-3-phosphoethanolamine (n-C18:1) + H2O -> Sn-Glycero-3-phosphoethanolamine + H+ + Octadecenoate (n-C18:1)  (cytosol)

64. 2-acyl-glycerophospho-ethanolamine acyltransferase (n-C18:1) (2AGPEAT181)
   2-Acyl-sn-glycero-3-phosphoethanolamine (n-C18:1) + ATP + Octadecenoate (n-C18:1) -> AMP + Phosphatidylethanolamine (dioctadec-11-enoyl, n-C18:1) + Diphosphate  (cytosol)
   Genes: WP_076932127.1

65. Lysophospholipase L2 (2-acylglycerophosphoglycerol, n-C12:0) (LPLIPAL2G120)
   2-Acyl-sn-glycero-3-phosphoglycerol (n-C12:0) + H2O -> Dodecanoate (n-C12:0) + Glycerophosphoglycerol + H+  (cytosol)

66. Glycerophosphodiester phosphodiesterase (Glycerophosphoglycerol) (GPDDA4), EC 3.1.4.46
   Glycerophosphoglycerol + H2O -> Glycerol + Glycerol 3-phosphate + H+  (cytosol)
   Genes: WP_076929886.1 or WP_076930449.1

67. Lysophospholipase L2 (2-acylglycerophosphoglycerol, n-C14:1) (LPLIPAL2G141)
   2-Acyl-sn-glycero-3-phosphoglycerol (n-C14:1) + H2O -> Glycerophosphoglycerol + H+ + Tetradecenoate (n-C14:1)  (cytosol)

68. Lysophospholipase L2 (2-acylglycerophosphoglycerol, n-C16:1) (LPLIPAL2G161)
   2-Acyl-sn-glycero-3-phosphoglycerol (n-C16:1) + H2O -> Glycerophosphoglycerol + H+ + Hexadecenoate (n-C16:1)  (cytosol)

69. 2-acyl-glycerophospho-ethanolamine acyltransferase (n-C16:1) (2AGPEAT161)
   2-Acyl-sn-glycero-3-phosphoethanolamine (n-C16:1) + ATP + Hexadecenoate (n-C16:1) -> AMP + Phosphatidylethanolamine (dihexadec-9enoyl, n-C16:1) + Diphosphate  (cytosol)
   Genes: WP_076932127.1

70. 2-acyl-glycerophospho-glycerol acyltransferase (n-C16:1) (2AGPGAT161)
   2-Acyl-sn-glycero-3-phosphoglycerol (n-C16:1) + ATP + Hexadecenoate (n-C16:1) -> AMP + Phosphatidylglycerol (dihexadec-9-enoyl, n-C16:1) + Diphosphate  (cytosol)
   Genes: WP_076932127.1

71. Lysophospholipase L2 (2-acylglycerophosphoglycerol, n-C18:0) (LPLIPAL2G180)
   2-Acyl-sn-glycero-3-phosphoglycerol (n-C18:0) + H2O -> Glycerophosphoglycerol + H+ + Octadecanoate (n-C18:0)  (cytosol)

72. 2-acyl-glycerophospho-ethanolamine acyltransferase (n-C18:0) (2AGPEAT180), EC 2.3.1.40
   2-Acyl-sn-glycero-3-phosphoethanolamine (n-C18:0) + ATP + Octadecanoate (n-C18:0) -> AMP + Phosphatidylethanolamine (dioctadecanoyl, n-C18:0) + Diphosphate  (cytosol)
   Genes: WP_076932127.1

73. 2-acyl-glycerophospho-glycerol acyltransferase (n-C18:0) (2AGPGAT180)
   2-Acyl-sn-glycero-3-phosphoglycerol (n-C18:0) + ATP + Octadecanoate (n-C18:0) -> AMP + Phosphatidylglycerol (dioctadecanoyl, n-C18:0) + Diphosphate  (cytosol)
   Genes: WP_076932127.1

74. Phosphatidate phosphatase (periplasmic, n-C12:0) (PAPA120pp)
   H2O + 1,2-didodecanoyl-sn-glycerol 3-phosphate -> 1,2-Diacyl-sn-glycerol (didodecanoyl, n-C12:0) + Phosphate  (periplasm)

75. Phosphatidate phosphatase (periplasmic, n-C16:1) (PAPA161pp)
   H2O + 1,2-dihexadec-9-enoyl-sn-glycerol 3-phosphate -> 1,2-Diacyl-sn-glycerol (dihexadec-9-enoyl, n-C16:1) + Phosphate  (periplasm)

76. Phosphatidate phosphatase (periplasmic, n-C18:0) (PAPA180pp)
   H2O + 1,2-dioctadecanoyl-sn-glycerol 3-phosphate -> 1,2-Diacyl-sn-glycerol (dioctadecanoyl, n-C18:0) + Phosphate  (periplasm)

77. Phosphatidylglycerol phosphate phosphatase (periplasm, n-C14:0) (PGPP120pp), EC 3.1.3.27
   H2O + Phosphatidylglycerophosphate (didodecanoyl, n-C12:0) -> Phosphatidylglycerol (didodecanoyl, n-C12:0) + Phosphate  (periplasm)

78. Phospholipase A1 (phosphatidylglycerol, n-C12:0) (periplasm) (PLIPA1G120pp)
   H2O + Phosphatidylglycerol (didodecanoyl, n-C12:0) -> 2-Acyl-sn-glycero-3-phosphoglycerol (n-C12:0) + Dodecanoate (n-C12:0) + H+  (periplasm)

79. Phosphatidylglycerol phosphate phosphatase (periplasm, n-C14:0) (PGPP140pp)
   H2O + Phosphatidylglycerophosphate (ditetradecanoyl, n-C14:0) -> Phosphatidylglycerol (ditetradecanoyl, n-C14:0) + Phosphate  (periplasm)

80. Cardiolipin synthase (periplasmic, n-C14:0) (CLPNS140pp)
   2 Phosphatidylglycerol (ditetradecanoyl, n-C14:0) <-> Cardiolipin (tetratetradecanoyl, n-C14:0) + Glycerol  (periplasm)

81. Cardiolipin hydrolase (periplasm, n-C14:0) (CLPNH140pp)
   Cardiolipin (tetratetradecanoyl, n-C14:0) + H2O -> H+ + 1,2-ditetradecanoyl-sn-glycerol 3-phosphate + Phosphatidylglycerol (ditetradecanoyl, n-C14:0)  (periplasm)

82. Phosphatidate phosphatase (periplasmic, n-C14:0) (PAPA140pp)
   H2O + 1,2-ditetradecanoyl-sn-glycerol 3-phosphate -> 1,2-Diacyl-sn-glycerol (ditetradecanoyl, n-C14:0) + Phosphate  (periplasm)

83. Phospholipase A1 (phosphatidylglycerol, n-C14:0) (periplasm) (PLIPA1G140pp)
   H2O + Phosphatidylglycerol (ditetradecanoyl, n-C14:0) -> 2-Acyl-sn-glycero-3-phosphoglycerol (n-C14:0) + H+ + Tetradecanoate (n-C14:0)  (periplasm)

84. Cardiolipin synthase (periplasmic, n-C16:0) (CLPNS160pp)
   2 Phosphatidylglycerol (dihexadecanoyl, n-C16:0) <-> Cardiolipin (tetrahexadecanoyl, n-C16:0) + Glycerol  (periplasm)

85. Cardiolipin hydrolase (periplasm, n-C16:0) (CLPNH160pp)
   Cardiolipin (tetrahexadecanoyl, n-C16:0) + H2O -> H+ + 1,2-dihexadecanoyl-sn-glycerol 3-phosphate + Phosphatidylglycerol (dihexadecanoyl, n-C16:0)  (periplasm)

86. Phosphatidate phosphatase (periplasmic, n-C16:0) (PAPA160pp), EC 3.1.3.4
   H2O + 1,2-dihexadecanoyl-sn-glycerol 3-phosphate -> 1,2-Diacyl-sn-glycerol (dihexadecanoyl, n-C16:0) + Phosphate  (periplasm)

87. Phospholipase A1 (phosphatidylglycerol, n-C16:0) (periplasm) (PLIPA1G160pp)
   H2O + Phosphatidylglycerol (dihexadecanoyl, n-C16:0) -> 2-Acyl-sn-glycero-3-phosphoglycerol (n-C16:0) + H+ + Hexadecanoate (n-C16:0)  (periplasm)

88. Cardiolipin synthase (periplasmic, n-C18:1) (CLPNS181pp)
   2 Phosphatidylglycerol (dioctadec-11-enoyl, n-C18:1) <-> Cardiolipin (tetraoctadec-11-enoyl, n-C18:1) + Glycerol  (periplasm)

89. Cardiolipin hydrolase (periplasm, n-C18:1) (CLPNH181pp)
   Cardiolipin (tetraoctadec-11-enoyl, n-C18:1) + H2O -> H+ + 1,2-dioctadec-11-enoyl-sn-glycerol 3-phosphate + Phosphatidylglycerol (dioctadec-11-enoyl, n-C18:1)  (periplasm)

90. Phosphatidate phosphatase (periplasmic, n-C18:1) (PAPA181pp)
   H2O + 1,2-dioctadec-11-enoyl-sn-glycerol 3-phosphate -> 1,2-Diacyl-sn-glycerol (dioctadec-11-enoyl, n-C18:1) + Phosphate  (periplasm)

91. Phosphatidylglycerol phosphate phosphatase (periplasm, n-C14:1) (PGPP141pp)
   H2O + Phosphatidylglycerophosphate (ditetradec-7-enoyl, n-C14:1) -> Phosphatidylglycerol (ditetradec-7-enoyl, n-C14:1) + Phosphate  (periplasm)

92. Phospholipase A1 (phosphatidylglycerol, n-C14:1) (periplasm) (PLIPA1G141pp)
   H2O + Phosphatidylglycerol (ditetradec-7-enoyl, n-C14:1) -> 2-Acyl-sn-glycero-3-phosphoglycerol (n-C14:1) + H+ + Tetradecenoate (n-C14:1)  (periplasm)

93. Phosphatidylglycerol phosphate phosphatase (periplasm, n-C16:0) (PGPP160pp), EC 3.1.3.27
   H2O + Phosphatidylglycerophosphate (dihexadecanoyl, n-C16:0) -> Phosphatidylglycerol (dihexadecanoyl, n-C16:0) + Phosphate  (periplasm)

94. Phosphatidylglycerol phosphate phosphatase (periplasm, n-C16:1) (PGPP161pp), EC 3.1.3.27
   H2O + Phosphatidylglycerophosphate (dihexadec-9-enoyl, n-C16:1) -> Phosphatidylglycerol (dihexadec-9-enoyl, n-C16:1) + Phosphate  (periplasm)

95. Phospholipase A1 (phosphatidylglycerol, n-C16:1) (periplasm) (PLIPA1G161pp)
   H2O + Phosphatidylglycerol (dihexadec-9-enoyl, n-C16:1) -> 2-Acyl-sn-glycero-3-phosphoglycerol (n-C16:1) + H+ + Hexadecenoate (n-C16:1)  (periplasm)

96. Phosphatidylglycerol phosphate phosphatase (periplasm, n-C18:0) (PGPP180pp), EC 3.1.3.27
   H2O + Phosphatidylglycerophosphate (dioctadecanoyl, n-C18:0) -> Phosphatidylglycerol (dioctadecanoyl, n-C18:0) + Phosphate  (periplasm)

97. Phospholipase A1 (phosphatidylglycerol, n-C18:0) (periplasm) (PLIPA1G180pp)
   H2O + Phosphatidylglycerol (dioctadecanoyl, n-C18:0) -> 2-Acyl-sn-glycero-3-phosphoglycerol (n-C18:0) + H+ + Octadecanoate (n-C18:0)  (periplasm)

98. Phospholipase A1 (phosphatidylethanolamine, n-C12:0) (periplasm) (PLIPA1E120pp)
   H2O + Phosphatidylethanolamine (didodecanoyl, n-C12:0) -> 2-Acyl-sn-glycero-3-phosphoethanolamine (n-C12:0) + Dodecanoate (n-C12:0) + H+  (periplasm)

99. Phospholipase A1 (phosphatidylethanolamine, n-C14:0) (periplasm) (PLIPA1E140pp)
   H2O + Phosphatidylethanolamine (ditetradecanoyl, n-C14:0) -> 2-Acyl-sn-glycero-3-phosphoethanolamine (n-C14:0) + H+ + Tetradecanoate (n-C14:0)  (periplasm)

100. Phospholipase A1 (phosphatidylethanolamine, n-C14:1) (periplasm) (PLIPA1E141pp)
   H2O + Phosphatidylethanolamine (ditetradec-7-enoyl, n-C14:1) -> 2-Acyl-sn-glycero-3-phosphoethanolamine (n-C14:1) + H+ + Tetradecenoate (n-C14:1)  (periplasm)

101. Phospholipase A1 (phosphatidylethanolamine, n-C16:1) (periplasm) (PLIPA1E161pp)
   H2O + Phosphatidylethanolamine (dihexadec-9enoyl, n-C16:1) -> 2-Acyl-sn-glycero-3-phosphoethanolamine (n-C16:1) + H+ + Hexadecenoate (n-C16:1)  (periplasm)

102. Phospholipase A1 (phosphatidylethanolamine, n-C18:1) (periplasm) (PLIPA1E181pp)
   H2O + Phosphatidylethanolamine (dioctadec-11-enoyl, n-C18:1) -> 2-Acyl-sn-glycero-3-phosphoethanolamine (n-C18:1) + H+ + Octadecenoate (n-C18:1)  (periplasm)

103. Phospholipase A2 (phosphatidylethanolamine, n-C16:0) (periplasm) (PLIPA2E160pp)
   H2O + Phosphatidylethanolamine (dihexadecanoyl, n-C16:0) -> 1-Acyl-sn-glycero-3-phosphoethanolamine (n-C16:0) + H+ + Hexadecanoate (n-C16:0)  (periplasm)

104. Lysophospholipase L1 (2-acylglycerophosphoethanolamine, n-C16:0) (periplasm) (LPLIPAL1E160pp)
   1-Acyl-sn-glycero-3-phosphoethanolamine (n-C16:0) + H2O -> Sn-Glycero-3-phosphoethanolamine + H+ + Hexadecanoate (n-C16:0)  (periplasm)

105. Phospholipase A2 (phosphatidylethanolamine, n-C18:0) (periplasm) (PLIPA2E180pp)
   H2O + Phosphatidylethanolamine (dioctadecanoyl, n-C18:0) -> 1-Acyl-sn-glycero-3-phosphoethanolamine (n-C18:0) + H+ + Octadecanoate (n-C18:0)  (periplasm)

106. Lysophospholipase L1 (2-acylglycerophosphoethanolamine, n-C18:0) (periplasm) (LPLIPAL1E180pp)
   1-Acyl-sn-glycero-3-phosphoethanolamine (n-C18:0) + H2O -> Sn-Glycero-3-phosphoethanolamine + H+ + Octadecanoate (n-C18:0)  (periplasm)

107. Sulfite reductase (SO3R)
   5 H+ + 3 NADH + Sulfite -> 3 H2O + Hydrogen sulfide + 3 NAD+  (cytosol)

Genes: WP_076932127.1, WP_076930799.1, WP_076929853.1, WP_076928530.1, WP_076930789.1, WP_076930843.1, WP_076929746.1, WP_076931583.1, WP_076929886.1, WP_076930449.1, WP_076930846.1, WP_076928713.1, WP_076928712.1